Organism: Roseospira visakhapatnamensis. Proteins placed by automatic annotation (unreviewed entries).

Sub-pathway: (S)-tetrahydrodipicolinate from L-aspartate
Step 1 of 4: aspartate kinase (EC 2.7.2.4). Genes: GGD89_001239 (A0A7W6RC28)
  L-aspartate + ATP = 4-phospho-L-aspartate + ADP [RHEA:23776]
Step 2 of 4: aspartate-semialdehyde dehydrogenase (EC 1.2.1.11). Genes: asd (GGD89_001802, A0A7W6RE06)
  L-aspartate 4-semialdehyde + phosphate + NADP(+) = 4-phospho-L-aspartate + NADPH + H(+) [RHEA:24284]
Step 3 of 4: 4-hydroxy-tetrahydrodipicolinate synthase (EC 4.3.3.7). Genes: dapA (GGD89_003323, A0A7W6RGQ9)
  L-aspartate 4-semialdehyde + pyruvate = (2S,4S)-4-hydroxy-2,3,4,5-tetrahydrodipicolinate + H2O + H(+) [RHEA:34171]
Step 4 of 4: 4-hydroxy-tetrahydrodipicolinate reductase (EC 1.17.1.8). Genes: dapB (GGD89_001202, A0A7W6W902)
  (S)-2,3,4,5-tetrahydrodipicolinate + NAD(+) + H2O = (2S,4S)-4-hydroxy-2,3,4,5-tetrahydrodipicolinate + NADH + H(+) [RHEA:35323]
  (S)-2,3,4,5-tetrahydrodipicolinate + NADP(+) + H2O = (2S,4S)-4-hydroxy-2,3,4,5-tetrahydrodipicolinate + NADPH + H(+) [RHEA:35331]

Sub-pathway: LL-2,6-diaminopimelate from (S)-tetrahydrodipicolinate (succinylase route)
Step 1 of 3: 2,3,4,5-tetrahydropyridine-2,6-dicarboxylate N-succinyltransferase (EC 2.3.1.117). Genes: dapD (GGD89_003289, A0A7W6RG22)
  (S)-2,3,4,5-tetrahydrodipicolinate + succinyl-CoA + H2O = (S)-2-succinylamino-6-oxoheptanedioate + CoA [RHEA:17325]
Step 3 of 3: succinyl-diaminopimelate desuccinylase (EC 3.5.1.18). Genes: dapE (GGD89_003288, A0A7W6RFJ2)
  N-succinyl-(2S,6S)-2,6-diaminopimelate + H2O = (2S,6S)-2,6-diaminopimelate + succinate [RHEA:22608]

Sub-pathway: DL-2,6-diaminopimelate from LL-2,6-diaminopimelate
Step 1 of 1: diaminopimelate epimerase (EC 5.1.1.7). Genes: dapF (GGD89_000795, A0A7W6RAW9)
  (2S,6S)-2,6-diaminopimelate = meso-2,6-diaminopimelate [RHEA:15393]

Sub-pathway: L-lysine from DL-2,6-diaminopimelate
Step 1 of 1: diaminopimelate decarboxylase (EC 4.1.1.20). Genes: lysA (GGD89_000310, A0A7W6RBB0)
  meso-2,6-diaminopimelate + H(+) = L-lysine + CO2 [RHEA:15101]

Pathway: L-lysine biosynthesis via DAP pathway (amino-acid biosynthesis) in Roseospira visakhapatnamensis.
